Glycerophospholipid metabolism in unclassified Bacteroidales (metagenomic species pangenome msp_1108)
Subsystem of Gut microbiome atlas model msp_1108, a genome-scale metabolic model of unclassified Bacteroidales (metagenomic species pangenome msp_1108). It holds 6 reactions.
The model file names no subsystems; reactions are grouped by the subsystem or pathway that their identifiers have in BiGG, VMH, KEGG or MetaCyc, so a group may be only a fragment of its pathway.

1. sn-Glycero-3-phosphocholine glycerophosphohydrolase (rxn00758), EC 3.1.4.2, 3.1.4.46
   H2O + Glycerophosphocholine => Glycerol-3-phosphate + Choline  (cytosol)

2. sn-Glycero-3-phosphoethanolamine glycerophosphohydrolase (rxn01073), EC 3.1.4.2, 3.1.4.46
   H2O + Glycerophosphoethanolamine => Glycerol-3-phosphate + Aminoethanol  (cytosol)

3. Acyl-CoA:glycerone-phosphate O-acyltransferase (rxn05919), EC 2.3.1.42
   Glycerone-phosphate + Acyl-CoA => CoA + Acylglycerone phosphate  (cytosol)

4. CTP:phosphatidate cytidyltransferase (rxn06043), EC 2.7.7.41
   CTP + 1,2-diacyl-sn-glycerol 3-phosphate <=> PPi + CDP-diacylglycerol  (cytosol)

5. Phsophatidyl-L-serine carboxy-lyase (rxn06090), EC 4.1.1.65
   H+ + ps_BS => CO2 + Phosphatidylethanolamine  (cytosol)

6. cardiolipin synthase (rxn07267), EC 2.7.8.-
   2 Phosphatidylglycerol <=> Glycerol + Cardiolipin  (cytosol)